# Multi-process regulation > phosphatidylinositol and inositol phosphate system > biosynthesis > phosphatidylinositol synthase (PIS)

Organism: Schrenkiella parvula
Source: MapMan bin assignment (PLAZA 5.0)

Genes assigned to this bin (2):
- Sp7g37200
- Sp5g23020

Identifier: 27.5.1.1
Parent bin: Multi-process regulation > phosphatidylinositol and inositol phosphate system > biosynthesis
